phaeogem Pleurocladia lacustris: heterolactic fermentation
Organism: Pleurocladia lacustris
14 reactions and 68 genes.

1. 2-Phospho-D-glycerate hydro-lyase
   2-phospho-D-glycerate <=> phosphoenolpyruvate + H2O  (cytosol)
   Genes: (P_lacustris_contig991_16208_1) or (P_lacustris_contig229_6821_1) or (P_lacustris_contig1355_2513_1)

2. ATP:pyruvate O2-phosphotransferase
   H+ + phosphoenolpyruvate + ADP => pyruvate + ATP  (cytosol)
   Genes: (P_lacustris_contig344_9202_1) or (P_lacustris_contig63_12860_1) or (P_lacustris_contig367_9528_1) or (P_lacustris_contig637_12926_1) or (P_lacustris_contig637_12925_1)

3. D-lactate dehydrogenase
   (R)-lactate + NAD+ <=> pyruvate + NADH + H+  (cytosol)
   Genes: (P_lacustris_contig121_1576_1) or (P_lacustris_contig14_2783_1) or (P_lacustris_contig121_1576_1 and P_lacustris_contig121_1575_1) or (P_lacustris_contig121_1575_1)

4. alcohol dehydrogenase (NAD+)
   ethanol + NAD+ <=> acetaldehyde + NADH + H+  (cytosol)
   Genes: (P_lacustris_contig2_5698_1) or (P_lacustris_contig35_9281_1) or (P_lacustris_contig622_12763_1) or (P_lacustris_contig121_1583_1) or (P_lacustris_contig421_10302_1) or (P_lacustris_contig1411_2880_1 and P_lacustris_contig1411_2879_1) or (P_lacustris_contig1411_2880_1 and P_lacustris_contig1411_2879_1 and P_lacustris_contig622_12763_1) or (P_lacustris_contig233_6975_1) or (P_lacustris_contig215_6314_1) or (P_lacustris_contig776_14360_1)

5. ATP:D-fructose 6-phosphotransferase
   β-D-fructofuranose + ATP => H+ + β-D-fructofuranose 6-phosphate + ADP  (cytosol)
   Genes: (P_lacustris_contig378_9683_1) or (P_lacustris_contig2252_6701_1) or (P_lacustris_contig1032_365_1) or (P_lacustris_contig165_4143_1)

6. beta-D-Glucose 6-phosphate ketol-isomerase
   α-D-glucose 6-phosphate <=> β-D-fructofuranose 6-phosphate  (cytosol)
   Genes: (P_lacustris_contig122_1643_1) or (P_lacustris_contig143_2991_1) or (P_lacustris_contig1510_3441_1)

7. D-Glyceraldehyde-3-phosphate:NAD+ oxidoreductase(phosphorylating)
   D-glyceraldehyde 3-phosphate + phosphate + NAD+ <=> H+ + 3-phospho-D-glyceroyl phosphate + NADH  (cytosol)
   Genes: (P_lacustris_contig370_9589_1) or (P_lacustris_contig1279_2009_1) or (P_lacustris_contig224_6643_1) or (P_lacustris_contig1031_361_1) or (P_lacustris_contig572_12183_1) or (P_lacustris_contig370_9589_1 and P_lacustris_contig2217_6588_1) or (P_lacustris_contig370_9588_1) or (P_lacustris_contig2217_6588_1) or (P_lacustris_contig1031_362_1)

8. ATP:3-phospho-D-glycerate 1-phosphotransferase
   3-phospho-D-glycerate + ATP <=> 3-phospho-D-glyceroyl phosphate + ADP  (cytosol)
   Genes: (P_lacustris_contig1932_5417_1) or (P_lacustris_contig1553_3658_1) or (P_lacustris_contig550_11933_1) or (P_lacustris_contig469_10919_1) or (P_lacustris_contig430_10430_1) or (P_lacustris_contig307_8621_1) or (P_lacustris_contig52_11597_1) or (P_lacustris_contig307_8621_1 and P_lacustris_contig550_11933_1) or (P_lacustris_contig1020_287_1 and P_lacustris_contig1932_5417_1 and P_lacustris_contig648_13051_1) or (P_lacustris_contig1020_287_1) or (P_lacustris_contig76_14199_1) or (P_lacustris_contig648_13051_1)

9. ATP:D-glucose 6-phosphotransferase
   D-glucopyranose + ATP => D-glucopyranose 6-phosphate + ADP + H+  (cytosol)
   Genes: (P_lacustris_contig1155_1192_1) or (P_lacustris_contig378_9683_1) or (P_lacustris_contig781_14406_1) or (P_lacustris_contig34_9125_1) or (P_lacustris_contig2252_6701_1)

10. D-Glucose-6-phosphate:NADP+ 1-oxoreductase
   D-glucopyranose 6-phosphate + NADP+ => 6-phospho D-glucono-1,5-lactone + NADPH + H+  (cytosol)
   Genes: (P_lacustris_contig9_15464_1 and P_lacustris_contig9_15463_1) or (P_lacustris_contig241_7250_1) or (P_lacustris_contig9_15464_1) or (P_lacustris_contig9_15463_1)

11. 6-Phospho-D-glucono-1,5-lactone lactonohydrolase
   6-phospho D-glucono-1,5-lactone + H2O => H+ + D-gluconate 6-phosphate  (cytosol)
   Genes: (P_lacustris_contig207_6020_1) or (P_lacustris_contig423_10324_1)

12. Acetyl-CoA:orthophosphate acetyltransferase
   phosphate + acetyl-CoA <=> acetyl phosphate + CoA  (cytosol)
   Genes: P_lacustris_contig572_12178_1

13. D-Ribulose-5-phosphate 3-epimerase
   D-ribulose 5-phosphate <=> D-xylulose 5-phosphate  (cytosol)
   Genes: (P_lacustris_contig308_8647_1) or (P_lacustris_contig823_14785_1) or (P_lacustris_contig823_14785_1 and P_lacustris_contig823_14786_1) or (P_lacustris_contig324_8921_1) or (P_lacustris_contig823_14786_1)

14. 2-Phospho-D-glycerate 2,3-phosphomutase
   2-phospho-D-glycerate <=> 3-phospho-D-glycerate  (cytosol)
   Genes: (P_lacustris_contig213_6268_1) or (P_lacustris_contig827_14814_1) or (P_lacustris_contig23_6862_1) or (P_lacustris_contig672_13335_1) or (P_lacustris_contig470_10953_1) or (P_lacustris_contig1225_1680_1 and P_lacustris_contig2127_6256_1) or (P_lacustris_contig592_12422_1) or (P_lacustris_contig1225_1680_1) or (P_lacustris_contig2127_6256_1) or (P_lacustris_contig472_10974_1)